Fatty acid activation in Brevibacterium sandarakinum DSM 22082
Subsystem of EMBL GEMs Brevibacterium sandarakinum DSM 22082, a genome-scale metabolic model of Brevibacterium sandarakinum DSM 22082. It holds 3 reactions and 3 genes.
The model file names no subsystems; reactions are grouped by the subsystem or pathway that their identifiers have in BiGG, VMH, KEGG or MetaCyc, so a group may be only a fragment of its pathway.

reaction | equation | compartment | EC | gene rule | PMID
Fatty acid  CoA ligase  hexadecanoate | ATP + CoA + Hexadecanoate (n-C16:0) => AMP + Palmitoyl-CoA (n-C16:0CoA) + Diphosphate | cytosol | 6.2.1.3 | WP_092102673.1 or WP_092107992.1 or WP_092108510.1 | -
Fatty acid  CoA ligase  hexadecenoate | ATP + CoA + Hexadecenoate (n-C16:1) => AMP + Hexadecenoyl-CoA (n-C16:1CoA) + Diphosphate | cytosol | - | WP_092102673.1 or WP_092108510.1 | -
Fatty acid  CoA ligase  octadecenoate | ATP + CoA + Octadecenoate (n-C18:1) => AMP + Octadecenoyl-CoA (n-C18:1CoA) + Diphosphate | cytosol | - | WP_092102673.1 or WP_092108510.1 | -